Glycogen biosynthesis in Leptospira ognonensis

Class: Glycan biosynthesis. Proteins placed by automatic annotation (unreviewed entries).

Member: starch synthase (EC 2.4.1.21). Genes: glgA (EHQ58_06415, A0A4R9K3Q2)
  [(1->4)-alpha-D-glucosyl](n) + ADP-alpha-D-glucose = [(1->4)-alpha-D-glucosyl](n+1) + ADP + H(+) [RHEA:18189]
